Dennd2b
Organism: Mus musculus (translated from human by orthology)
Evidence: text mining, prediction, high-throughput screens or automatic expansion of pathway diagrams; not curated as such by hand
Identifier: Q924W7
Protein name: DENN domain-containing protein 2B

Text-mined or predicted regulation:
- E2f4 (Transcription factor E2F4) regulates transcription of Dennd2b [HTRIdb, PAZAR, DoRothEA confidence D; PMID 17531812]
- Stat1 regulates transcription of Dennd2b [PAZAR, DoRothEA confidence D; PMID 17558387]
- Transcription factors without a cited paper, each regulates transcription of Dennd2b: Atf2, Atf7, Cebpb, Cebpg, Creb1, Elf3, Esrra, Ets1, Etv4, Fosl1, Fosl2, Foxa2, Foxo1, Foxp2, Gabpa, Gm28047, Ikzf1, Jun, Jund, Klf4, Max, Mxi1, Myod1, Nr3c1, Nrf1, Pax8, Pdx1, Rela, Relb, Runx2, Satb1, Smad3, Smad4, Sox13, Spi1, Tal1, Tbp, Tcf12, Terf1, Tfap4, Tp53, Tp63, Zc3h8, Znf750 [ReMap, DoRothEA confidence D]; Cebpa, E2f1, Fos, Hnf4a, Mitf, Tfap2c [PAZAR, ReMap, DoRothEA confidence B]; Ctcf, Egr1, Esr1, Gata2, Prdm14, Znf263 [PAZAR, DoRothEA confidence D]; Ebf1 [HOCOMOCO, JASPAR, ReMap, DoRothEA confidence C]; Eomes [JASPAR, ReMap, DoRothEA confidence C]; Foxa1 [HOCOMOCO, PAZAR, DoRothEA confidence C]; Grhl2, Nanog, Pou5f1, Tead4 [HOCOMOCO, ReMap, DoRothEA confidence C]; Pbx2, Pgr [ARACNe-GTEx, ReMap, DoRothEA confidence C]